EMBL GEMs Pseudonocardia acaciae DSM 45401: Transport
Organism: Pseudonocardia acaciae DSM 45401
118 reactions and 135 genes.
The model file names no subsystems; reactions are grouped by the subsystem or pathway that their identifiers have in BiGG, VMH, KEGG or MetaCyc, so a group may be only a fragment of its pathway.

1. 2  hydroxymethyl phenol transport inout via proton symport (2HXMPt6)
   H+ [extracellular space] + 2 Hydroxymethyl phenol [extracellular space] ⇌ H+ [cytosol] + 2 Hydroxymethyl phenol [cytosol]

2. 2 Phosphoglycolate transport inout via proton symport (2PGLYCt6)
   H+ [extracellular space] + 2-Phosphoglycolate [extracellular space] ⇌ 2-Phosphoglycolate [cytosol] + H+ [cytosol]

3. 5 Methylthio D ribose transport inout via proton symport (5MTRt2)
   5-Methylthio-D-ribose [extracellular space] + H+ [extracellular space] ⇌ 5-Methylthio-D-ribose [cytosol] + H+ [cytosol]

4. L arabinitol transport via passive diffusion (ABTt_1)
   L Arabinitol [extracellular space] ⇌ L Arabinitol [cytosol]

5. ACYSBMNt
   Acetyl-cystine-bimane [cytosol] ⇌ Acetyl-cystine-bimane [extracellular space]

6. Adenosine transport in via proton symport (ADNt2)
   Adenosine [extracellular space] + H+ [extracellular space] → Adenosine [cytosol] + H+ [cytosol]
   Genes: WP_051581489.1

7. L-alanine transport via ABC system (ALAabc)
   ATP [cytosol] + H2O [cytosol] + L-Alanine [extracellular space] → ADP [cytosol] + L-Alanine [cytosol] + H+ [cytosol] + Phosphate [cytosol]
   Genes: WP_028922016.1 and WP_028927007.1 and WP_037069242.1 and WP_084210749.1 and WP_084211121.1

8. L-arabinose transport via ABC system (ARBabc), EC 3.6.3.17
   ATP [cytosol] + H2O [cytosol] + L-Arabinose [extracellular space] → ADP [cytosol] + L-Arabinose [cytosol] + H+ [cytosol] + Phosphate [cytosol]
   Genes: WP_051579403.1

9. L-arabinose transport via proton symport (ARBt2r)
   L-Arabinose [extracellular space] + H+ [extracellular space] ⇌ L-Arabinose [cytosol] + H+ [cytosol]
   Genes: WP_028926815.1 or WP_051579542.1

10. Arbutin transport via PEPPyr PTS (ARBTpts)
   Phosphoenolpyruvate [cytosol] + Arbutin [extracellular space] → Arbutin 6-phosphate [cytosol] + Pyruvate [cytosol]

11. L asparagine reversible transport via proton symport (ASNt2r)
   L-Asparagine [extracellular space] + H+ [extracellular space] ⇌ L-Asparagine [cytosol] + H+ [cytosol]
   Genes: WP_084211620.1

12. L aspartate reversible transport via proton symport (ASPt2r)
   L-Aspartate [extracellular space] + H+ [extracellular space] ⇌ L-Aspartate [cytosol] + H+ [cytosol]
   Genes: WP_028921842.1

13. Beta Alanine transport in via proton symport (BALAt2r)
   Beta-Alanine [extracellular space] + H+ [extracellular space] → Beta-Alanine [cytosol] + H+ [cytosol]
   Genes: WP_051580411.1 or WP_084210763.1

14. BMNt
   Bimane [cytosol] ⇌ Bimane [extracellular space]

15. R R  butanediol transport (BTDt_RR)
   R R 2 3 Butanediol [cytosol] ⇌ R R 2 3 Butanediol [extracellular space]

16. Butanesulfonate transport via ABC system (BUTSabc)
   ATP [cytosol] + H2O [cytosol] + Butanesulfonate [extracellular space] → ADP [cytosol] + H+ [cytosol] + Phosphate [cytosol] + Butanesulfonate [cytosol]
   Genes: WP_028923398.1 and WP_028925021.1 and WP_084211924.1

17. Calcium efflux  via ABC system (CA2abc1), EC 3.6.3, 3.6.3.8
   ATP [cytosol] + Calcium [cytosol] + H2O [cytosol] → ADP [cytosol] + H+ [cytosol] + Phosphate [cytosol] + Calcium [extracellular space]
   Genes: WP_084211752.1

18. Calcium transport inout via proton antiporter (CAt4)
   Calcium [cytosol] + H+ [extracellular space] ⇌ H+ [cytosol] + Calcium [extracellular space]
   Genes: WP_028927409.1 or WP_084210882.1

19. Cadmium transport out via ABC system (CD2abc1), EC 3.6.3.46
   ATP [cytosol] + Cadmium [cytosol] + H2O [cytosol] → ADP [cytosol] + H+ [cytosol] + Phosphate [cytosol] + Cadmium [extracellular space]
   Genes: WP_037067465.1

20. Oligo-cellulose (6) transport via ABC system (CEL6abc)
   ATP [cytosol] + H2O [cytosol] + Cellulose (n=6 repeating units) [extracellular space] → ADP [cytosol] + H+ [cytosol] + Phosphate [cytosol] + Cellulose (n=6 repeating units) [cytosol]

21. Choline transport via ABC system (CHLabc)
   ATP [cytosol] + H2O [cytosol] + Choline [extracellular space] → ADP [cytosol] + Choline [cytosol] + H+ [cytosol] + Phosphate [cytosol]
   Genes: (WP_028927820.1 and WP_051581764.1) or (WP_028926067.1 and WP_028926068.1 and WP_028926069.1 and WP_051581224.1)

22. Chloride transport via proton antiport (2:1) (periplasm) (CLt3r_2)
   H+ [cytosol] + 2 Chloride [extracellular space] ⇌ 2 Chloride [cytosol] + H+ [extracellular space]

23. Cobalt (Co+2) transport via diffusion (extracellular to cytoplasm) (COBALTt5)
   Co2+ [cytosol] ⇌ Co2+ [extracellular space]
   Genes: WP_028923633.1

24. L-carnitine transport via ABC system (CRNabc)
   ATP [cytosol] + H2O [cytosol] + L-Carnitine [extracellular space] → ADP [cytosol] + L-Carnitine [cytosol] + H+ [cytosol] + Phosphate [cytosol]
   Genes: (WP_028927820.1 and WP_051581764.1) or (WP_028926067.1 and WP_028926068.1 and WP_028926069.1 and WP_051581224.1)

25. Cytosine transport in via proton symport (CSNt2)
   Cytosine [extracellular space] + H+ [extracellular space] → Cytosine [cytosol] + H+ [cytosol]
   Genes: WP_028925165.1 or WP_028925182.1 or WP_051581489.1 or WP_084210594.1

26. Diacetyl transport out via proton antiport (DACTt3)
   H+ [extracellular space] + Diacetyl [cytosol] → H+ [cytosol] + Diacetyl [extracellular space]

27. D-alanine transport via proton symport (DALAt2r)
   D-Alanine [extracellular space] + H+ [extracellular space] ⇌ D-Alanine [cytosol] + H+ [cytosol]
   Genes: WP_037064247.1 or WP_084210527.1

28. Dextrin transport in via proton symport (DEXTRINt2)
   H+ [extracellular space] + Dextrin [extracellular space] → H+ [cytosol] + Dextrin [cytosol]

29. D-serine transport via proton symport (DSERt2)
   H+ [extracellular space] + D-Serine [extracellular space] ⇌ H+ [cytosol] + D-Serine [cytosol]
   Genes: WP_037064247.1 or WP_084210527.1

30. Ethanolamine transport inout via proton symport (ETHAt6)
   Ethanolamine [extracellular space] + H+ [extracellular space] → Ethanolamine [cytosol] + H+ [cytosol]
   Genes: WP_051579397.1

31. Ethanesulfonate transport via ABC system (ETHSabc)
   ATP [cytosol] + H2O [cytosol] + Ethanesulfonate [extracellular space] → ADP [cytosol] + H+ [cytosol] + Phosphate [cytosol] + Ethanesulfonate [cytosol]
   Genes: WP_028923398.1 and WP_028925021.1 and WP_084211924.1

32. Iron (II) transport via ABC system (FE2abc)
   ATP [cytosol] + H2O [cytosol] + Fe2+ [extracellular space] → ADP [cytosol] + Fe2+ [cytosol] + H+ [cytosol] + Phosphate [cytosol]
   Genes: WP_028926447.1 or (WP_028924004.1 and WP_037065806.1)

33. Iron (III) transport via ABC system (FE3abc), EC 3.6.3.30
   ATP [cytosol] + H2O [cytosol] + Fe3+ [extracellular space] → ADP [cytosol] + Fe3+ [cytosol] + H+ [cytosol] + Phosphate [cytosol]
   Genes: (WP_028924004.1 and WP_037065806.1) or (WP_028923030.1 and WP_028925137.1 and WP_051580898.1) or (WP_028923030.1 and WP_037066973.1 and WP_051580898.1) or (WP_028924929.1 and WP_028925137.1 and WP_051580898.1) or (WP_028924929.1 and WP_037066973.1 and WP_051580898.1)

34. Ferric iron uptake, plasma membrane (FE3t)
   Fe3+ [extracellular space] → Fe3+ [cytosol]
   Genes: WP_037068971.1 and WP_051581437.1 and WP_051581438.1

35. Iron  III  dicitrate transport via ABC system (FEDCabc)
   ATP [cytosol] + H2O [cytosol] + 2 Citrate [extracellular space] + Fe3+ [extracellular space] → ADP [cytosol] + 2 Citrate [cytosol] + Fe3+ [cytosol] + H+ [cytosol] + Phosphate [cytosol]
   Genes: WP_028921193.1 and WP_051579913.1 and WP_084210669.1

36. D-fructose transport in via proton symport (periplasm) (FRUt3)
   D-Fructose [periplasm] + H+ [periplasm] → D-Fructose [cytosol] + H+ [cytosol]
   Genes: WP_051581053.1

37. Fumarate reversible transport via symport (FUMt2r)
   Fumarate [extracellular space] + H+ [extracellular space] ⇌ Fumarate [cytosol] + H+ [cytosol]
   Genes: WP_051580018.1

38. D-galactonate transport via proton symport, reversible (GALCTNt2r)
   D-Galactonate [extracellular space] + H+ [extracellular space] ⇌ D-Galactonate [cytosol] + H+ [cytosol]
   Genes: WP_051580964.1 or WP_064745265.1

39. Galactarate transport in via proton symport (GALCTRt2)
   H+ [extracellular space] + D Galactarate [extracellular space] → H+ [cytosol] + D Galactarate [cytosol]
   Genes: WP_028921284.1

40. D galactose transport in via proton symport (GALt2)
   D-Galactose [extracellular space] + H+ [extracellular space] → D-Galactose [cytosol] + H+ [cytosol]
   Genes: WP_028926815.1 or WP_051579802.1 or WP_064745161.1

41. D-galacturonate transport via proton symport, reversible (GALURt2r)
   D-Galacturonate [extracellular space] + H+ [extracellular space] ⇌ D-Galacturonate [cytosol] + H+ [cytosol]
   Genes: WP_051581577.1 or WP_064745265.1

42. D-glucose transport via ABC system (GLCabc), EC 3.6.3.17
   ATP [cytosol] + H2O [cytosol] + D-Glucose [extracellular space] → ADP [cytosol] + D-Glucose [cytosol] + H+ [cytosol] + Phosphate [cytosol]
   Genes: WP_028921481.1 and WP_028921562.1 and WP_037065413.1

43. D gluconate transport via proton symport (GLCNt2ir)
   H+ [extracellular space] + D Gluconate [extracellular space] → H+ [cytosol] + D Gluconate [cytosol]
   Genes: WP_028926063.1

44. D-gluconate transport via proton symport, reversible (GLCNt2r)
   D-Gluconate [extracellular space] + H+ [extracellular space] ⇌ D-Gluconate [cytosol] + H+ [cytosol]
   Genes: WP_028926063.1

45. D-glucuronate transport via proton symport, reversible (GLCURt2r)
   D-Glucuronate [extracellular space] + H+ [extracellular space] ⇌ D-Glucuronate [cytosol] + H+ [cytosol]
   Genes: WP_051581577.1 or WP_064745265.1

46. L-glutamine transport via ABC system (GLNabc), EC 3.6.3.21
   ATP [cytosol] + H2O [cytosol] + L-Glutamine [extracellular space] → ADP [cytosol] + L-Glutamine [cytosol] + H+ [cytosol] + Phosphate [cytosol]
   Genes: (WP_028924369.1 and WP_028926633.1 and WP_084211144.1) or (WP_028922802.1 and WP_037062553.1 and WP_037064299.1 and WP_051580087.1)

47. L-glutamate transport via ABC system (GLUabc), EC 3.6.3.21
   ATP [cytosol] + H2O [cytosol] + L-Glutamate [extracellular space] → ADP [cytosol] + L-Glutamate [cytosol] + H+ [cytosol] + Phosphate [cytosol]
   Genes: WP_051579747.1 and WP_084211144.1

48. L glutamate transport via proton symport  reversible (GLUt2r)
   L-Glutamate [extracellular space] + H+ [extracellular space] ⇌ L-Glutamate [cytosol] + H+ [cytosol]
   Genes: WP_028921842.1

49. Glucan transport via ATP transporter (GLUCAN2abc)
   ATP [cytosol] + H2O [cytosol] + Beta-1,3/1,4-glucan (Barley, n=6, Glc beta1->3,4 Glc) [extracellular space] → ADP [cytosol] + H+ [cytosol] + Phosphate [cytosol] + Beta-1,3/1,4-glucan (Barley, n=6, Glc beta1->3,4 Glc) [cytosol]

50. Glucan transport via ATP transporter (GLUCANabc)
   ATP [cytosol] + H2O [cytosol] + Beta-1,3/1,4-glucan (Barley, n=4, Glc beta1->3,4 Glc) [extracellular space] → ADP [cytosol] + H+ [cytosol] + Phosphate [cytosol] + Beta-1,3/1,4-glucan (Barley, n=4, Glc beta1->3,4 Glc) [cytosol]

51. Na+/glutamate symport (GLUt4)
   L-Glutamate [extracellular space] + Sodium [extracellular space] → L-Glutamate [cytosol] + Sodium [cytosol]
   Genes: WP_028921842.1

52. Glycine betaine transport via ABC system (GLYBabc)
   ATP [cytosol] + H2O [cytosol] + Glycine betaine [extracellular space] → ADP [cytosol] + Glycine betaine [cytosol] + H+ [cytosol] + Phosphate [cytosol]
   Genes: (WP_028927820.1 and WP_051581764.1) or (WP_028926067.1 and WP_028926068.1 and WP_028926069.1 and WP_051581224.1)

53. Glycine betaine transport via proton symport, reversible (GLYBt2r)
   Glycine betaine [extracellular space] + H+ [extracellular space] ⇌ Glycine betaine [cytosol] + H+ [cytosol]
   Genes: WP_084211681.1

54. Sn-Glycerol 3-phosphate transport via ABC system (GLYC3Pabc), EC 3.6.3.20
   ATP [cytosol] + H2O [cytosol] + Glycerol 3-phosphate [extracellular space] → ADP [cytosol] + Glycerol 3-phosphate [cytosol] + H+ [cytosol] + Phosphate [cytosol]
   Genes: (WP_028921116.1 and WP_028921960.1 and WP_051579462.1) or (WP_028921481.1 and WP_028925160.1 and WP_037067147.1 and WP_051580950.1)

55. Hexadecanoate transport via proton symport (HDCAt2pp)
   H+ [periplasm] + Hexadecanoate (n-C16:0) [periplasm] → H+ [cytosol] + Hexadecanoate (n-C16:0) [cytosol]
   Genes: WP_037064663.1

56. Hexanesulfonate transport via ABC system (HEXSabc)
   ATP [cytosol] + H2O [cytosol] + Hexanesulfonate [extracellular space] → ADP [cytosol] + H+ [cytosol] + Phosphate [cytosol] + Hexanesulfonate [cytosol]
   Genes: WP_028923398.1 and WP_028925021.1 and WP_084211924.1

57. L histidine reversible transport via proton symport (HISt2r)
   H+ [extracellular space] + L-Histidine [extracellular space] ⇌ H+ [cytosol] + L-Histidine [cytosol]
   Genes: WP_028920892.1 or WP_037064247.1 or WP_051581067.1 or WP_084210841.1

58. Ydroxyphenylacetate transport in via proton symporter (HPACt2r)
   H+ [extracellular space] + 4-Hydroxyphenylacetate [extracellular space] ⇌ H+ [cytosol] + 4-Hydroxyphenylacetate [cytosol]
   Genes: WP_028921135.1

59. Hydroquinone transport inout via proton symport (HQNt6)
   H+ [extracellular space] + Hydroquinone [extracellular space] ⇌ H+ [cytosol] + Hydroquinone [cytosol]

60. L-isoleucine transport via ABC system (ILEabc)
   ATP [cytosol] + H2O [cytosol] + L-Isoleucine [extracellular space] → ADP [cytosol] + H+ [cytosol] + L-Isoleucine [cytosol] + Phosphate [cytosol]
   Genes: WP_028922016.1 and WP_028927007.1 and WP_037069242.1 and WP_084210749.1 and WP_084211121.1

61. Inosine transport in via proton symport (INSt2)
   H+ [extracellular space] + Inosine [extracellular space] → H+ [cytosol] + Inosine [cytosol]
   Genes: WP_051581489.1

62. Inositol transport in via proton symport (INSTt2)
   H+ [extracellular space] + Myo-Inositol [extracellular space] ⇌ H+ [cytosol] + Myo-Inositol [cytosol]
   Genes: WP_037069329.1 or WP_084210520.1

63. Isethionate transport via ABC system (ISTNTabc)
   ATP [cytosol] + H2O [cytosol] + Isethionate [extracellular space] → ADP [cytosol] + H+ [cytosol] + Phosphate [cytosol] + Isethionate [cytosol]
   Genes: WP_028923398.1 and WP_028925021.1 and WP_084211924.1

64. Lactose transport via PEP:Pyr PTS (LACpts)
   Phosphoenolpyruvate [cytosol] + Lactose [extracellular space] → Pyruvate [cytosol] + Lactose-6-phosphate [cytosol]

65. L-leucine transport via ABC system (LEUabc)
   ATP [cytosol] + H2O [cytosol] + L-Leucine [extracellular space] → ADP [cytosol] + H+ [cytosol] + L-Leucine [cytosol] + Phosphate [cytosol]
   Genes: (WP_028922016.1 and WP_028927007.1 and WP_037069242.1 and WP_084210749.1 and WP_084211121.1) or (WP_028923073.1 and WP_028927007.1 and WP_037069242.1 and WP_084210749.1 and WP_084211121.1)

66. L LACt3 (L_LACt3)
   L-Lactate [cytosol] + H+ [extracellular space] → H+ [cytosol] + L-Lactate [extracellular space]
   Genes: WP_051580459.1

67. Laminoribiose transport via ABC-transporter (LMN2abc)
   ATP [cytosol] + H2O [cytosol] + Laminaribiose [extracellular space] → ADP [cytosol] + H+ [cytosol] + Phosphate [cytosol] + Laminaribiose [cytosol]

68. L lysine transport out via proton antiport reversible (LYSt3r)
   L-Lysine [cytosol] + H+ [extracellular space] → H+ [cytosol] + L-Lysine [extracellular space]
   Genes: WP_084211029.1

69. L malate reversible transport via proton symport (MALt2r)
   H+ [extracellular space] + L-Malate [extracellular space] ⇌ H+ [cytosol] + L-Malate [cytosol]
   Genes: WP_051580018.1

70. Maltose transport via ABC system (MALTabc), EC 3.6.3.19
   ATP [cytosol] + H2O [cytosol] + Maltose [extracellular space] → ADP [cytosol] + H+ [cytosol] + Maltose [cytosol] + Phosphate [cytosol]
   Genes: (WP_028921481.1 and WP_028921562.1 and WP_037065413.1) or (WP_028921482.1 and WP_028921483.1 and WP_028925348.1) or (WP_028921481.1 and WP_028925160.1 and WP_037067147.1 and WP_051580950.1)

71. MALTHPabc
   ATP [cytosol] + H2O [cytosol] + Maltoheptaose [extracellular space] → ADP [cytosol] + H+ [cytosol] + Maltoheptaose [cytosol] + Phosphate [cytosol]
   Genes: WP_028921481.1 and WP_028921562.1 and WP_037065413.1

72. L-methionine transport via ABC system (METabc)
   ATP [cytosol] + H2O [cytosol] + L-Methionine [extracellular space] → ADP [cytosol] + H+ [cytosol] + L-Methionine [cytosol] + Phosphate [cytosol]
   Genes: WP_028922687.1 and WP_028922688.1 and WP_028922689.1

73. Magnesium transport via ABC system (MG2abc), EC 3.6.3.2
   ATP [cytosol] + H2O [cytosol] + Magnesium [extracellular space] → ADP [cytosol] + H+ [cytosol] + Magnesium [cytosol] + Phosphate [cytosol]
   Genes: WP_037070109.1

74. Magnesium transport in/out via permease (no H+) (MGt5)
   Magnesium [extracellular space] → Magnesium [cytosol]
   Genes: WP_028923633.1 or WP_037070258.1

75. Manganese transport in via proton symport (MNt2)
   H+ [extracellular space] + Mn2+ [extracellular space] → H+ [cytosol] + Mn2+ [cytosol]
   Genes: WP_028925515.1 or WP_084211125.1

76. Molybdate transport via ABC system (MOBDabc), EC 3.6.3.29
   ATP [cytosol] + H2O [cytosol] + Molybdate [extracellular space] → ADP [cytosol] + H+ [cytosol] + Molybdate [cytosol] + Phosphate [cytosol]

77. Methanesulfonate transport via ABC system (MSO3abc)
   ATP [cytosol] + H2O [cytosol] + Methanesulfonate [extracellular space] → ADP [cytosol] + H+ [cytosol] + Methanesulfonate [cytosol] + Phosphate [cytosol]
   Genes: WP_028923398.1 and WP_028925021.1 and WP_084211924.1

78. Sodium proton antiporter (H:NA is 2) (NAt3_2)
   Sodium [cytosol] + 2 H+ [extracellular space] → 2 H+ [cytosol] + Sodium [extracellular space]
   Genes: WP_084211799.1

79. Nickel transport via ABC system (NIabc), EC 3.6.3.24
   ATP [cytosol] + H2O [cytosol] + Nickel [extracellular space] → ADP [cytosol] + H+ [cytosol] + Nickel [cytosol] + Phosphate [cytosol]
   Genes: WP_064745323.1

80. O-antigen unit (O5) translocase (OAO5t3pp)
   H+ [periplasm] + Undecaprenyl diphosphate galactose-rhamnose-mannose-abequose-acetyl [cytosol] → H+ [cytosol] + Undecaprenyl diphosphate galactose-rhamnose-mannose-abequose-acetyl [periplasm]

81. O-antigen unit (O5) translocase (OAO5t3ex)
   Undecaprenyl diphosphate galactose-rhamnose-mannose-abequose-acetyl [periplasm] → Undecaprenyl diphosphate galactose-rhamnose-mannose-abequose-acetyl [extracellular space]

82. Pdima translocase (PDIMAT)
   Phthiocerol dimycocerosate A (Mtb) [cytosol] → Phthiocerol dimycocerosate A (Mtb) [extracellular space]

83. L phenylalanine reversible transport via proton symport (PHEt2r)
   H+ [extracellular space] + L-Phenylalanine [extracellular space] ⇌ H+ [cytosol] + L-Phenylalanine [cytosol]
   Genes: WP_037064247.1

84. Phosphate transport via ABC system (PIabc), EC 3.6.3.27
   ATP [cytosol] + H2O [cytosol] + Phosphate [extracellular space] → ADP [cytosol] + H+ [cytosol] + 2 Phosphate [cytosol]
   Genes: WP_028925588.1

85. L-proline transport via ABC system (PROabc)
   ATP [cytosol] + H2O [cytosol] + L-Proline [extracellular space] → ADP [cytosol] + H+ [cytosol] + Phosphate [cytosol] + L-Proline [cytosol]
   Genes: (WP_028927820.1 and WP_051581764.1) or (WP_028926067.1 and WP_028926068.1 and WP_028926069.1 and WP_051581224.1)

86. Putrescine transport via ABC system (PTRCabc), EC 3.6.3.31
   ATP [cytosol] + H2O [cytosol] + Putrescine [extracellular space] → ADP [cytosol] + H+ [cytosol] + Phosphate [cytosol] + Putrescine [cytosol]
   Genes: (WP_028921975.1 and WP_028926589.1 and WP_028926591.1 and WP_028926592.1) or (WP_028923862.1 and WP_028923864.1 and WP_037065773.1 and WP_037065910.1)

87. Agmatine/putrescine antiporter (periplasm) (AGMPTRCtpp)
   Putrescine [cytosol] + Agmatine [periplasm] ⇌ Agmatine [cytosol] + Putrescine [periplasm]
   Genes: WP_037064247.1

88. D-ribose transport via ABC system (RIBabc), EC 3.6.3.17
   ATP [cytosol] + H2O [cytosol] + D-Ribose [extracellular space] → ADP [cytosol] + H+ [cytosol] + Phosphate [cytosol] + D-Ribose [cytosol]
   Genes: (WP_028921481.1 and WP_028921562.1 and WP_037065413.1) or (WP_028925832.1 and WP_028927643.1 and WP_084211968.1)

89. L serine reversible transport via proton symport (SERt2r)
   H+ [extracellular space] + L-Serine [extracellular space] ⇌ H+ [cytosol] + L-Serine [cytosol]
   Genes: WP_037064247.1

90. SKMt2
   H+ [extracellular space] + Shikimate [extracellular space] ⇌ H+ [cytosol] + Shikimate [cytosol]
   Genes: WP_028921811.1

91. Sulfate transport in via proton symport (SO4t2)
   H+ [extracellular space] + Sulfate [extracellular space] → H+ [cytosol] + Sulfate [cytosol]
   Genes: WP_028926335.1

92. Spermidine transport via ABC system (SPMDabc), EC 3.6.3.31
   ATP [cytosol] + H2O [cytosol] + Spermidine [extracellular space] → ADP [cytosol] + H+ [cytosol] + Phosphate [cytosol] + Spermidine [cytosol]
   Genes: (WP_028921975.1 and WP_028926589.1 and WP_028926591.1 and WP_028926592.1) or (WP_028923862.1 and WP_028923864.1 and WP_037065773.1 and WP_037065910.1)

93. Sulfur diffusion (St)
   Sulfur [extracellular space] ⇌ Sulfur [cytosol]
   Genes: none (spontaneous)

94. Sulfoacetate transport via ABC system (SULAabc)
   ATP [cytosol] + H2O [cytosol] + Sulfoacetate [extracellular space] → ADP [cytosol] + H+ [cytosol] + Phosphate [cytosol] + Sulfoacetate [cytosol]
   Genes: WP_028923398.1 and WP_028925021.1 and WP_084211924.1

95. Sulfate transport via ABC system (SULabc), EC 3.6.3.25
   ATP [cytosol] + H2O [cytosol] + Sulfate [extracellular space] → ADP [cytosol] + H+ [cytosol] + Phosphate [cytosol] + Sulfate [cytosol]
   Genes: WP_084212105.1

96. Tartrate/succinate antiporter (TARTRt7)
   Succinate [cytosol] + L-tartrate [extracellular space] ⇌ L-tartrate [cytosol] + Succinate [extracellular space]
   Genes: WP_028921135.1

97. Taurine transport via ABC system (TAURabc), EC 3.6.3.36
   ATP [cytosol] + H2O [cytosol] + Taurine [extracellular space] → ADP [cytosol] + H+ [cytosol] + Phosphate [cytosol] + Taurine [cytosol]
   Genes: (WP_028923398.1 and WP_028925021.1 and WP_084211924.1) or (WP_028927253.1 and WP_028927254.1 and WP_037067459.1)

98. L threonine reversible transport via proton symport (THRt2r)
   H+ [extracellular space] + L-Threonine [extracellular space] ⇌ H+ [cytosol] + L-Threonine [cytosol]
   Genes: WP_084211165.1

99. Trehalose  transport via ABC system (TREabc)
   ATP [cytosol] + H2O [cytosol] + Trehalose [extracellular space] → ADP [cytosol] + H+ [cytosol] + Phosphate [cytosol] + Trehalose [cytosol]
   Genes: WP_028921481.1 and WP_028921562.1 and WP_037065413.1

100. L tryptophan reversible transport via proton symport (TRPt2r)
   H+ [extracellular space] + L-Tryptophan [extracellular space] ⇌ H+ [cytosol] + L-Tryptophan [cytosol]
   Genes: WP_037064247.1

101. Thiosulfate transport via ABC system (TSULabc), EC 3.6.3.25
   ATP [cytosol] + H2O [cytosol] + Thiosulfate [extracellular space] → ADP [cytosol] + H+ [cytosol] + Phosphate [cytosol] + Thiosulfate [cytosol]
   Genes: WP_084212105.1

102. L tyrosine reversible transport via proton symport (TYRt2r)
   H+ [extracellular space] + L-Tyrosine [extracellular space] ⇌ H+ [cytosol] + L-Tyrosine [cytosol]
   Genes: WP_037064247.1

103. Uracil transport in via proton symport (URAt2)
   H+ [extracellular space] + Uracil [extracellular space] → H+ [cytosol] + Uracil [cytosol]
   Genes: WP_028921273.1 or WP_028927663.1

104. Urate permease (URATEt_1)
   H+ [extracellular space] + Urate [extracellular space] ⇌ H+ [cytosol] + Urate [cytosol]
   Genes: WP_028926575.1 or WP_037062822.1

105. L-valine transport via ABC system (VALabc)
   ATP [cytosol] + H2O [cytosol] + L-Valine [extracellular space] → ADP [cytosol] + H+ [cytosol] + Phosphate [cytosol] + L-Valine [cytosol]
   Genes: WP_028922016.1 and WP_028927007.1 and WP_037069242.1 and WP_084210749.1 and WP_084211121.1

106. Xanthine transport in via proton symport (XANt2)
   H+ [extracellular space] + Xanthine [extracellular space] → H+ [cytosol] + Xanthine [cytosol]
   Genes: WP_028926575.1

107. Xylotriose ABC transport (XYL3abc)
   ATP [cytosol] + H2O [cytosol] + Xylotriose [extracellular space] → ADP [cytosol] + H+ [cytosol] + Phosphate [cytosol] + Xylotriose [cytosol]

108. D-xylose transport via ABC system (XYLabc)
   ATP [cytosol] + H2O [cytosol] + D-Xylose [extracellular space] → ADP [cytosol] + H+ [cytosol] + Phosphate [cytosol] + D-Xylose [cytosol]
   Genes: (WP_028921481.1 and WP_028921562.1 and WP_037065413.1) or (WP_028922696.1 and WP_028922698.1 and WP_028923792.1) or (WP_028923151.1 and WP_028927488.1 and WP_084211968.1)

109. Xylobiose ABC transport (XYLBabc)
   ATP [cytosol] + H2O [cytosol] + Xylobiose [extracellular space] → ADP [cytosol] + H+ [cytosol] + Phosphate [cytosol] + Xylobiose [cytosol]

110. D-xylose transport in via proton symport (XYLt2)
   H+ [extracellular space] + D-Xylose [extracellular space] → H+ [cytosol] + D-Xylose [cytosol]
   Genes: WP_028926815.1 or WP_037064144.1

111. Cadminum transport out via antiport (CD2t4)
   Cadmium [cytosol] + H+ [extracellular space] + Potassium [extracellular space] → H+ [cytosol] + Potassium [cytosol] + Cadmium [extracellular space]
   Genes: WP_028927309.1

112. NAKtr
   Potassium [cytosol] + Sodium [extracellular space] → Sodium [cytosol] + Potassium [extracellular space]
   Genes: WP_028925184.1

113. Potassium ABC transporter (Kabc), EC 3.6.3.12
   ATP [cytosol] + H2O [cytosol] + Potassium [extracellular space] → ADP [cytosol] + H+ [cytosol] + Potassium [cytosol] + Phosphate [cytosol]
   Genes: WP_028924838.1 and WP_028924840.1 and WP_084211242.1

114. Zinc transport out via antiport (ZN2t4)
   Zinc [cytosol] + H+ [extracellular space] + Potassium [extracellular space] → H+ [cytosol] + Potassium [cytosol] + Zinc [extracellular space]
   Genes: WP_028927309.1

115. Copper transport via ABC system (Cuabc), EC 3.6.3.4
   ATP [cytosol] + H2O [cytosol] + Cu2+ [extracellular space] → ADP [cytosol] + Cu2+ [cytosol] + H+ [cytosol] + Phosphate [cytosol]
   Genes: WP_064745404.1

116. Copper export via ATPase (Cut1), EC 3.6.3.4
   ATP [cytosol] + Cu2+ [cytosol] + H2O [cytosol] → ADP [cytosol] + H+ [cytosol] + Phosphate [cytosol] + Cu2+ [extracellular space]
   Genes: WP_028924581.1 or WP_028927021.1 or WP_028927303.1 or WP_064745404.1

117. Nitrite transport in via proton symport, reversible (NO2t2r)
   H+ [extracellular space] + Nitrite [extracellular space] ⇌ H+ [cytosol] + Nitrite [cytosol]

118. Nitrate transport in via nitrite antiport (NO3t7)
   Nitrite [cytosol] + Nitrate [extracellular space] → Nitrate [cytosol] + Nitrite [extracellular space]
   Genes: WP_051580436.1

Genes: WP_051581489.1, WP_037064247.1, WP_028922016.1, WP_028927007.1, WP_037069242.1, WP_084210749.1, WP_084211121.1, WP_051579403.1, WP_028926815.1, WP_051579542.1, WP_084211620.1, WP_028921842.1, WP_051580411.1, WP_084210763.1, WP_028923398.1, WP_028925021.1, WP_084211924.1, WP_084211752.1, WP_028927409.1, WP_084210882.1, WP_037067465.1, WP_028927309.1, WP_028927820.1, WP_051581764.1, WP_028926067.1, WP_028926068.1, WP_028926069.1, WP_051581224.1, WP_028923633.1, WP_028925165.1, WP_028925182.1, WP_084210594.1, WP_064745404.1, WP_028924581.1, WP_028927021.1, WP_028927303.1, WP_084210527.1, WP_051579397.1, WP_028926447.1, WP_028924004.1, WP_037065806.1, WP_028923030.1, WP_028925137.1, WP_051580898.1, WP_037066973.1, WP_028924929.1, WP_037068971.1, WP_051581437.1, WP_051581438.1, WP_028921193.1, WP_051579913.1, WP_084210669.1, WP_051581053.1, WP_051580018.1, WP_051580964.1, WP_064745265.1, WP_028921284.1, WP_051579802.1, WP_064745161.1, WP_051581577.1, WP_028921481.1, WP_028921562.1, WP_037065413.1, WP_028926063.1, WP_028924369.1, WP_028926633.1, WP_084211144.1, WP_028922802.1, WP_037062553.1, WP_037064299.1, WP_051580087.1, WP_051579747.1, WP_084211681.1, WP_028921116.1, WP_028921960.1, WP_051579462.1, WP_028925160.1, WP_037067147.1, WP_051580950.1, WP_037064663.1, WP_028920892.1, WP_051581067.1, WP_084210841.1, WP_028921135.1, WP_037069329.1, WP_084210520.1, WP_028924838.1, WP_028924840.1, WP_084211242.1, WP_028923073.1, WP_051580459.1, WP_084211029.1, WP_028921482.1, WP_028921483.1, WP_028925348.1, WP_028922687.1, WP_028922688.1, WP_028922689.1, WP_037070109.1, WP_037070258.1, WP_028925515.1, WP_084211125.1, WP_028925184.1, WP_084211799.1, WP_064745323.1, WP_051580436.1, WP_028925588.1, WP_028921975.1, WP_028926589.1, WP_028926591.1, WP_028926592.1, WP_028923862.1, WP_028923864.1, WP_037065773.1, WP_037065910.1, WP_028925832.1, WP_028927643.1, WP_084211968.1, WP_028921811.1, WP_028926335.1, WP_084212105.1, WP_028927253.1, WP_028927254.1, WP_037067459.1, WP_084211165.1, WP_028921273.1, WP_028927663.1, WP_028926575.1, WP_037062822.1, WP_028922696.1, WP_028922698.1, WP_028923792.1, WP_028923151.1, WP_028927488.1, WP_037064144.1